One subsystem of EMBL GEMs Cellulomonas iranensis NBRC 101100 JCM 18110, a genome-scale metabolic model of Cellulomonas iranensis NBRC 101100 JCM 18110: 3 reactions and 3 genes.
The model file names no subsystems; reactions are grouped by the subsystem or pathway that their identifiers have in BiGG, VMH, KEGG or MetaCyc, so a group may be only a fragment of its pathway.

reaction | equation | compartment | EC | gene rule | PMID
Acyl Carrier Protein Synthase | CoA + H2O → 2 H+ + Pantetheine 4'-phosphate + Adenosine 3',5'-bisphosphate | cytosol | 3.6.1.- | WP_070318906.1 | -
2C-methyl-D-erythritol 2,4 cyclodiphosphate dehydratase | 2-C-methyl-D-erythritol 2,4-cyclodiphosphate + H+ + Ferredoxin (reduced form 4:2) → 1-hydroxy-2-methyl-2-(E)-butenyl 4-diphosphate + H2O + Ferredoxin (oxidized form 4:2) | cytosol | - | WP_046528114.1 | -
Phosphopantothenate-cysteine ligase | D-4'-Phosphopantothenate + CTP + L-Cysteine → N-((R)-4-Phosphopantothenoyl)-L-cysteine + CDP + H+ + Phosphate | cytosol | 6.3.2.5 | WP_070318756.1 | -

Genes: WP_070318906.1, WP_046528114.1, WP_070318756.1

Subsystem: Vitamins and Cofactor Biosynthesis